Organism: Burkholderia gladioli BSR3. Proteins placed by automatic annotation (unreviewed entries).

Other members. Genes: efp (bgla_1g10590, F2L9H9)

Pathway: polypeptide chain elongation (protein biosynthesis) in Burkholderia gladioli BSR3.
